Heme biosynthesis in Nanohaloarchaea archaeon SG9

Genome GCA_001761425.1 (Euryarchaeota); 1 of 14 orthologous groups present.

- GlnS, Glutamyl-tRNA synthetase (COG0008; EC 6.1.1.17): AQV86_02525 (AOV94778.1, 559 aa)
  tRNA(Glu) + L-glutamate + ATP = L-glutamyl-tRNA(Glu) + AMP + diphosphate
Not found in this genome: HemA (COG0373), HemL (COG0001), HemB (COG0113), HemC (COG0181), HemD (COG1587), HemE (COG0407), HemF (COG0408), HemN (COG0635), FldA (COG0716), HemY (COG1232), HemJ (COG1981), HemH (COG0276), CysG2 (COG1648)
